Isoprenoid biosynthesis in Peptacetobacter hiranonis DSM 13275

Genome GCF_008151785.1 (Clostridia); 9 of 18 orthologous groups present.

- GpsA, Glycerol-3-phosphate dehydrogenase (COG0240; EC 1.1.1.94): KGNDJEFE_RS04170 (WP_006439978.1, 335 aa)
- LldD, Isopentenyl-diphosphate delta-isomerase (COG1304; EC 5.3.3.2): KGNDJEFE_RS07520 (WP_006440103.1, 338 aa)
- Dxr, 1-deoxy-D-xylulose 5-phosphate reductoisomerase (COG0743; EC 1.1.1.267): KGNDJEFE_RS07010 (WP_006440204.1, 385 aa)
- IspA, Geranylgeranyl pyrophosphate synthase (COG0142; EC 2.5.1.10): KGNDJEFE_RS04610 (WP_006440065.1, 295 aa)
- IspD, 2-C-methyl-D-erythritol 4-phosphate cytidylyltransferase (COG1211; EC 2.7.7.60): KGNDJEFE_RS00420 (WP_006440465.1, 227 aa)
- IspE, 4-diphosphocytidyl-2-C-methyl-D-erythritol 2-phosphate synthase (COG1947; EC 2.7.1.148): KGNDJEFE_RS00055 (WP_040410597.1, 293 aa)
- IspF, 2-C-methyl-D-erythritol 2,4-cyclodiphosphate synthase (COG0245; EC 4.6.1.12): KGNDJEFE_RS00410 (WP_006440467.1, 160 aa)
- IspG, 4-hydroxy-3-methylbut-2-enyl diphosphate synthase IspG/GcpE (COG0821; EC 1.17.7.1;EC 1.17.7.3): KGNDJEFE_RS07000 (WP_006440206.1, 351 aa)
- IspH, 4-Hydroxy-3-methylbut-2-enyl diphosphate reductase IspH (COG0761; EC 1.17.7.4): KGNDJEFE_RS06435 (WP_006440322.1, 280 aa)
Not found in this genome: GlpA (COG0578), DAK1 (COG2376), GldA (COG0371), PksG (COG3425), HMG1 (COG1257), ERG12 (COG1577), ERG8 (COG3890), MVD1 (COG3407), Idi (COG1443)
